Glyoxylate cycle in Rhodovulum euryhalinum

Class: Carbohydrate metabolism. Proteins placed by automatic annotation (unreviewed entries).

Sub-pathway: (S)-malate from isocitrate
Step 2 of 2: malate synthase (EC 2.3.3.9). Genes: glcB (EV655_101207, A0A4V2SB44)
  glyoxylate + acetyl-CoA + H2O = (S)-malate + CoA + H(+) [RHEA:18181]
